A KEGG organism pathway
Organism: Paraburkholderia terricola (Prokaryotes > Bacteria > Betaproteobacteria > Paraburkholderia)
Genes are placed on KEGG's reference pathway by orthology. The organism may not use every step.
Only part of this genome's gene assignments is listed here.

## Reactions
  epsilon-Caprolactone => 6-Hydroxyhexanoic acid. epsilon-Caprolactone + H2O <=> 6-Hydroxyhexanoic acid (R03751, EC 3.1.1.17, 3.1.1.83). Catalysed by gluconolactonase: CUJ90_21985, CUJ90_25750; epsilon-lactone hydrolase: CUJ90_02030.
  6-Hydroxyhexanoic acid => Adipate semialdehyde. 6-Hydroxyhexanoic acid + NADP+ <=> Adipate semialdehyde + NADPH + H+ (R05231, EC 1.1.1.2). Catalysed by alcohol dehydrogenase (NADP+): CUJ90_31655.
  5-Carboxy-2-pentenoyl-CoA => (3S)-3-Hydroxyadipyl-CoA. 5-Carboxy-2-pentenoyl-CoA + H2O <=> (3S)-3-Hydroxyadipyl-CoA (R06942, EC 4.2.1.17). Catalysed by enoyl-CoA hydratase: CUJ90_15990.

The pathway described above: Caprolactam degradation - Paraburkholderia terricola
KEGG pathway pts00930
Class: Metabolism > Xenobiotics biodegradation and metabolism
